Underwater shoot and internode elongation

Organism: Triticum urartu
Source: Plant Reactome R-TUR-9030908; GO: response to water (GO:0009415)

Inferred computationally, by protein orthology, from the curated rice pathway; names of forms and residue numbers follow that pathway's proteins.

Parent pathway: Response to submergence

Steps:

Step 1. Binding of IPA1 and TBA1
Inputs: LOC125520075
Outputs: TB1:IPA1 (SPL14)
Location: nucleoplasm
Where:
  TB1:IPA1 (SPL14) = complex of LOC125520075

Members (1): LOC125520075